Organism: Medicago sativa. Proteins placed by automatic annotation (unreviewed entries).

Sub-pathway: chorismate from D-erythrose 4-phosphate and phosphoenolpyruvate
Step 1 of 7: 3-deoxy-7-phosphoheptulonate synthase (EC 2.5.1.54). Genes: MsDHS1 (Q42921)
  D-erythrose 4-phosphate + phosphoenolpyruvate + H2O = 7-phospho-2-dehydro-3-deoxy-D-arabino-heptonate + phosphate [RHEA:14717]

Pathway: chorismate biosynthesis (metabolic intermediate biosynthesis) in Medicago sativa.
